Organism: Marinobacter psychrophilus. Proteins placed by automatic annotation (unreviewed entries).

Sub-pathway: sulfite from sulfate
Step 1 of 3: sulfate adenylyltransferase (EC 2.7.7.4). Genes: cysN (ABA45_06885, A0A0H4HZT5), cysD (ABA45_06880, A0A0H4I337)
  sulfate + ATP + H(+) = adenosine 5'-phosphosulfate + diphosphate [RHEA:18133]

Pathway: hydrogen sulfide biosynthesis (sulfur metabolism) in Marinobacter psychrophilus.
